Adenosylcobalamin biosynthesis in Pseudodesulfovibrio hydrargyri

Class: Cofactor biosynthesis. Proteins placed by automatic annotation (unreviewed entries).

Sub-pathway: cob(II)yrinate a,c-diamide from sirohydrochlorin (anaerobic route)
Step 6 of 10: cobalt-precorrin-5B (C(1))-methyltransferase (EC 2.1.1.195). Genes: cbiD (BerOc1_01408, A0A1J5N1G9)
  Co-precorrin-5B + S-adenosyl-L-methionine = Co-precorrin-6A + S-adenosyl-L-homocysteine [RHEA:26285]
Step 10 of 10: cobyrinate a,c-diamide synthase (glutamine-hydrolyzing) (EC 6.3.5.11). Genes: cobB_1 (BerOc1_01442, A0A1J5MSE2), cobB_3 (BerOc1_02414, A0A1J5MXD5)
  cob(II)yrinate + 2 L-glutamine + 2 ATP + 2 H2O = cob(II)yrinate a,c diamide + 2 L-glutamate + 2 ADP + 2 phosphate + 2 H(+) [RHEA:26289]

Sub-pathway: adenosylcobalamin from cob(II)yrinate a,c-diamide
Step 5 of 7: adenosylcobinamide-phosphate guanylyltransferase (EC 2.7.7.62); adenosylcobinamide kinase (EC 2.7.1.156). Genes: cobP (BerOc1_00693, A0A1J5N9B8)
  adenosylcob(III)inamide phosphate + GTP + H(+) = adenosylcob(III)inamide-GDP + diphosphate [RHEA:22712]
  adenosylcob(III)inamide + ATP = adenosylcob(III)inamide phosphate + ADP + H(+) [RHEA:15769]
  adenosylcob(III)inamide + GTP = adenosylcob(III)inamide phosphate + GDP + H(+) [RHEA:15765]
Step 7 of 7: adenosylcobinamide-GDP ribazoletransferase (EC 2.7.8.26). Genes: cobS (BerOc1_01304, A0A1J5N157)
  alpha-ribazole + adenosylcob(III)inamide-GDP = adenosylcob(III)alamin + GMP + H(+) [RHEA:16049]
  alpha-ribazole 5'-phosphate + adenosylcob(III)inamide-GDP = adenosylcob(III)alamin 5'-phosphate + GMP + H(+) [RHEA:23560]

Not placed at a step:
Member: threonine-phosphate decarboxylase (EC 4.1.1.81). Genes: cobQ (BerOc1_01281, A0A1J5MU15)
  O-phospho-L-threonine + H(+) = (R)-1-aminopropan-2-yl phosphate + CO2 [RHEA:11492]
Other members. Genes: cobL (BerOc1_01411, A0A1J5MS92), cbiF (BerOc1_01427, A0A1J5MSA7), cbiH (BerOc1_01399, A0A1J5MTZ6), cbiL (BerOc1_03134, A0A1J5MX88), cbiB (BerOc1_00025, A0A1J5N7G1), cbiC (BerOc1_03392, A0A1J5NE01)
